# Glutathione metabolism - Peribacillus asahii
KEGG pathway pasa00480
Organism: Peribacillus asahii (Prokaryotes > Bacteria > Bacilli > Peribacillus)
The steps and any description are KEGG's general ones. This genome's genes are matched to them by orthology.
Class: Metabolism > Metabolism of other amino acids

Reactions
  5-Oxoproline => L-Glutamate. ATP + 5-Oxoproline + 2 H2O <=> ADP + Orthophosphate + L-Glutamate (R00251, EC 3.5.2.9). Catalysed by 5-oxoprolinase (ATP-hydrolysing) subunit A: BAOM_3290.
  Glutathione => Glutathione disulfide. Hydrogen peroxide + 2 Glutathione <=> Glutathione disulfide + 2 H2O (R00274, EC 1.11.1.9). Catalysed by glutathione peroxidase: BAOM_0915, BAOM_3381.
  Cys-Gly => Glycine + L-Cysteine. Cys-Gly + H2O <=> L-Cysteine + Glycine (R00899, EC 3.4.11.1). Catalysed by leucyl aminopeptidase: BAOM_4460.
  R-S-Cysteinylglycine => S-Substituted L-cysteine + Glycine. R-S-Cysteinylglycine + H2O <=> S-Substituted L-cysteine + Glycine (R04951, EC 3.4.11.1). Catalysed by leucyl aminopeptidase: BAOM_4460.
  NADP+ => NADPH. Isocitrate + NADP+ <=> 2-Oxoglutarate + CO2 + NADPH + H+ (R00267, EC 1.1.1.42). Catalysed by isocitrate dehydrogenase: BAOM_4076.
  NADP+ => NADPH. 6-Phospho-D-gluconate + NADP+ <=> D-Ribulose 5-phosphate + CO2 + NADPH + H+ (R01528, EC 1.1.1.44). Catalysed by 6-phosphogluconate dehydrogenase: BAOM_3631.
  NADP+ => NADPH. beta-D-Glucose 6-phosphate + NADP+ <=> D-Glucono-1,5-lactone 6-phosphate + NADPH + H+ (R02736, EC 1.1.1.363, 1.1.1.49). Catalysed by glucose-6-phosphate 1-dehydrogenase: BAOM_3629.
  Putrescine => Spermidine. S-Adenosylmethioninamine + Putrescine <=> 5'-Methylthioadenosine + Spermidine (R01920, EC 2.5.1.16). Catalysed by spermidine synthase: speE (BAOM_4910), BAOM_0632, speE (BAOM_3194).
  Cadaverine => Aminopropylcadaverine. S-Adenosylmethioninamine + Cadaverine <=> 5'-Methylthioadenosine + Aminopropylcadaverine (R08359, EC 2.5.1.16). Catalysed by spermidine synthase: speE, BAOM_0632.
